One subsystem of EMBL GEMs Desulfotomaculum ferrireducens GSS09, a genome-scale metabolic model of Desulfotomaculum ferrireducens GSS09: 122 reactions and 11 genes.
The model file names no subsystems; reactions are grouped by the subsystem or pathway that their identifiers have in BiGG, VMH, KEGG or MetaCyc, so a group may be only a fragment of its pathway.

reaction | equation | compartment | EC | gene rule | PMID
2-acyl-glycerophospho-glycerol acyltransferase (n-C12:0) | 2-Acyl-sn-glycero-3-phosphoglycerol (n-C12:0) + ATP + Dodecanoate (n-C12:0) => AMP + Phosphatidylglycerol (didodecanoyl, n-C12:0) + Diphosphate | cytosol | - | - | -
2-acyl-glycerophospho-glycerol acyltransferase (n-C14:0) | 2-Acyl-sn-glycero-3-phosphoglycerol (n-C14:0) + ATP + Tetradecanoate (n-C14:0) => AMP + Phosphatidylglycerol (ditetradecanoyl, n-C14:0) + Diphosphate | cytosol | - | - | -
2-acyl-glycerophospho-glycerol acyltransferase (n-C16:0) | 2-Acyl-sn-glycero-3-phosphoglycerol (n-C16:0) + ATP + Hexadecanoate (n-C16:0) => AMP + Phosphatidylglycerol (dihexadecanoyl, n-C16:0) + Diphosphate | cytosol | - | - | -
2-acyl-glycerophospho-glycerol acyltransferase (n-C18:0) | 2-Acyl-sn-glycero-3-phosphoglycerol (n-C18:0) + ATP + Octadecanoate (n-C18:0) => AMP + Phosphatidylglycerol (dioctadecanoyl, n-C18:0) + Diphosphate | cytosol | - | - | -
2-acyl-glycerophospho-glycerol acyltransferase (n-C18:1) | 2-Acyl-sn-glycero-3-phosphoglycerol (n-C18:1) + ATP + Octadecenoate (n-C18:1) => AMP + Phosphatidylglycerol (dioctadec-11-enoyl, n-C18:1) + Diphosphate | cytosol | - | - | -
Acyl-(acyl carrier protein):phosphate acyltransferase (C12:0) | Dodecanoyl-ACP (n-C12:0ACP) + H+ + Phosphate => Acyl carrier protein + Dodecanoly-phosphate (n-C12:0) | cytosol | - | WP_077715610.1 | -
Acyl-phosphate:glycerol-3-phosphate acyltransferase (C12:0) | Dodecanoly-phosphate (n-C12:0) + Glycerol 3-phosphate => 1-dodecanoyl-sn-glycerol 3-phosphate + H+ + Phosphate | cytosol | - | WP_077713554.1 | -
1-tetradecanoyl-sn-glycerol 3-phosphate O-acyltransferase (n-C12:0) | 1-dodecanoyl-sn-glycerol 3-phosphate + Dodecanoyl-ACP (n-C12:0ACP) => Acyl carrier protein + 1,2-didodecanoyl-sn-glycerol 3-phosphate | cytosol | 2.3.1.51 | - | -
CDP-diacylglycerol synthetase (n-C12:0) | CTP + H+ + 1,2-didodecanoyl-sn-glycerol 3-phosphate => CDP-1,2-didodecanoylglycerol + Diphosphate | cytosol | 2.7.7.41 | WP_077714404.1 or WP_077714422.1 | -
Phosphatidylglycerol synthase (n-C12:0) | CDP-1,2-didodecanoylglycerol + Glycerol 3-phosphate => CMP + H+ + Phosphatidylglycerophosphate (didodecanoyl, n-C12:0) | cytosol | 2.7.8.5 | WP_077714375.1 | -
Phosphatidylserine syntase (n-C12:0) | CDP-1,2-didodecanoylglycerol + L-Serine => CMP + H+ + Phosphatidylserine (didodecanoyl, n-C12:0) | cytosol | 2.7.8.8 | WP_077714190.1 | -
Phosphatidylserine decarboxylase (n-C12:0) | H+ + Phosphatidylserine (didodecanoyl, n-C12:0) => CO2 + Phosphatidylethanolamine (didodecanoyl, n-C12:0) | cytosol | 4.1.1.65 | WP_077713142.1 | -
Acyl-(acyl carrier protein):phosphate acyltransferase (C14:0) | H+ + Myristoyl-ACP (n-C14:0ACP) + Phosphate => Acyl carrier protein + Tetradecanoyl-phosphate (n-C14:0) | cytosol | - | WP_077715610.1 | -
Acyl-phosphate:glycerol-3-phosphate acyltransferase (C14:0) | Glycerol 3-phosphate + Tetradecanoyl-phosphate (n-C14:0) => 1-tetradecanoyl-sn-glycerol 3-phosphate + H+ + Phosphate | cytosol | - | WP_077713554.1 | -
1-tetradecanoyl-sn-glycerol 3-phosphate O-acyltransferase (n-C14:0) | 1-tetradecanoyl-sn-glycerol 3-phosphate + Myristoyl-ACP (n-C14:0ACP) => Acyl carrier protein + 1,2-ditetradecanoyl-sn-glycerol 3-phosphate | cytosol | 2.3.1.51 | - | -
CDP-diacylglycerol synthetase (n-C14:0) | CTP + H+ + 1,2-ditetradecanoyl-sn-glycerol 3-phosphate => CDP-1,2-ditetradecanoylglycerol + Diphosphate | cytosol | 2.7.7.41 | WP_077714404.1 or WP_077714422.1 | -
Phosphatidylglycerol synthase (n-C14:0) | CDP-1,2-ditetradecanoylglycerol + Glycerol 3-phosphate => CMP + H+ + Phosphatidylglycerophosphate (ditetradecanoyl, n-C14:0) | cytosol | - | WP_077714375.1 | -
Phosphatidylserine syntase (n-C14:0) | CDP-1,2-ditetradecanoylglycerol + L-Serine => CMP + H+ + Phosphatidylserine (ditetradecanoyl, n-C14:0) | cytosol | - | WP_077714190.1 | -
Phosphatidylserine decarboxylase (n-C14:0) | H+ + Phosphatidylserine (ditetradecanoyl, n-C14:0) => CO2 + Phosphatidylethanolamine (ditetradecanoyl, n-C14:0) | cytosol | - | WP_077713142.1 | -
Acyl-(acyl carrier protein):phosphate acyltransferase (C14:1) | H+ + Phosphate + Cis-tetradec-7-enoyl-[acyl-carrier protein] (n-C14:1) => Acyl carrier protein + Tetradecanoyl-phosphate (n-C14:1) | cytosol | - | WP_077715610.1 | -
Acyl-phosphate:glycerol-3-phosphate acyltransferase (C14:1) | Glycerol 3-phosphate + Tetradecanoyl-phosphate (n-C14:1) => 1-tetradec-7-enoyl-sn-glycerol 3-phosphate + H+ + Phosphate | cytosol | - | WP_077713554.1 | -
1-tetradec-7-enoyl-sn-glycerol 3-phosphate O-acyltransferase (n-C14:1) | 1-tetradec-7-enoyl-sn-glycerol 3-phosphate + Cis-tetradec-7-enoyl-[acyl-carrier protein] (n-C14:1) => Acyl carrier protein + 1,2-ditetradec-7-enoyl-sn-glycerol 3-phosphate | cytosol | 2.3.1.51 | - | -
CDP-diacylglycerol synthetase (n-C14:1) | CTP + H+ + 1,2-ditetradec-7-enoyl-sn-glycerol 3-phosphate => CDP-1,2-ditetradec-7-enoylglycerol + Diphosphate | cytosol | 2.7.7.41 | WP_077714422.1 | -
Phosphatidylglycerol synthase (n-C14:1) | CDP-1,2-ditetradec-7-enoylglycerol + Glycerol 3-phosphate => CMP + H+ + Phosphatidylglycerophosphate (ditetradec-7-enoyl, n-C14:1) | cytosol | - | - | -
Phosphatidylglycerol phosphate phosphatase (n-C14:1) | H2O + Phosphatidylglycerophosphate (ditetradec-7-enoyl, n-C14:1) => Phosphatidylglycerol (ditetradec-7-enoyl, n-C14:1) + Phosphate | cytosol | - | - | -
Phosphatidylserine syntase (n-C14:1) | CDP-1,2-ditetradec-7-enoylglycerol + L-Serine => CMP + H+ + Phosphatidylserine (ditetradec-7-enoyl, n-C14:1) | cytosol | - | - | -
Phosphatidylserine decarboxylase (n-C14:1) | H+ + Phosphatidylserine (ditetradec-7-enoyl, n-C14:1) => CO2 + Phosphatidylethanolamine (ditetradec-7-enoyl, n-C14:1) | cytosol | - | WP_077713142.1 | -
Acyl-(acyl carrier protein):phosphate acyltransferase (C16:0) | H+ + Palmitoyl-ACP (n-C16:0ACP) + Phosphate => Acyl carrier protein + Hexadecanoyl-phosphate (n-C16:0) | cytosol | - | WP_077715610.1 | -
Acyl-phosphate:glycerol-3-phosphate acyltransferase (C16:0) | Glycerol 3-phosphate + Hexadecanoyl-phosphate (n-C16:0) => 1-hexadecanoyl-sn-glycerol 3-phosphate + H+ + Phosphate | cytosol | - | WP_077713554.1 | -
1-hexadecanoyl-sn-glycerol 3-phosphate O-acyltransferase (n-C16:0) | 1-hexadecanoyl-sn-glycerol 3-phosphate + Palmitoyl-ACP (n-C16:0ACP) => Acyl carrier protein + 1,2-dihexadecanoyl-sn-glycerol 3-phosphate | cytosol | 2.3.1.51 | WP_077713546.1 | -
CDP-diacylglycerol synthetase (n-C16:0) | CTP + H+ + 1,2-dihexadecanoyl-sn-glycerol 3-phosphate => CDP-1,2-dihexadecanoylglycerol + Diphosphate | cytosol | 2.7.7.41 | WP_077714404.1 or WP_077714422.1 | -
Phosphatidylglycerol synthase (n-C16:0) | CDP-1,2-dihexadecanoylglycerol + Glycerol 3-phosphate => CMP + H+ + Phosphatidylglycerophosphate (dihexadecanoyl, n-C16:0) | cytosol | 2.7.8.5 | WP_077714375.1 | -
Phosphatidylserine syntase (n-C16:0) | CDP-1,2-dihexadecanoylglycerol + L-Serine => CMP + H+ + Phosphatidylserine (dihexadecanoyl, n-C16:0) | cytosol | 2.7.8.8 | WP_077714190.1 | -
Phosphatidylserine decarboxylase (n-C16:0) | H+ + Phosphatidylserine (dihexadecanoyl, n-C16:0) => CO2 + Phosphatidylethanolamine (dihexadecanoyl, n-C16:0) | cytosol | 4.1.1.65 | WP_077713142.1 | -
Acyl-(acyl carrier protein):phosphate acyltransferase (C16:1) | H+ + Cis-hexadec-9-enoyl-[acyl-carrier protein] (n-C16:1) + Phosphate => Acyl carrier protein + Hexadecanoyl-phosphate (n-C16:1) | cytosol | - | WP_077715610.1 | -
Acyl-phosphate:glycerol-3-phosphate acyltransferase (C16:1) | Glycerol 3-phosphate + Hexadecanoyl-phosphate (n-C16:1) => 1-hexadec-9-enoyl-sn-glycerol 3-phosphate + H+ + Phosphate | cytosol | - | WP_077713554.1 | -
1-hexadec-7-enoyl-sn-glycerol 3-phosphate O-acyltransferase (n-C16:1) | 1-hexadec-9-enoyl-sn-glycerol 3-phosphate + Cis-hexadec-9-enoyl-[acyl-carrier protein] (n-C16:1) => Acyl carrier protein + 1,2-dihexadec-9-enoyl-sn-glycerol 3-phosphate | cytosol | 2.3.1.51 | WP_077713546.1 | -
CDP-diacylglycerol synthetase (n-C16:1) | CTP + H+ + 1,2-dihexadec-9-enoyl-sn-glycerol 3-phosphate => CDP-1,2-dihexadec-9-enoylglycerol + Diphosphate | cytosol | 2.7.7.41 | WP_077714404.1 or WP_077714422.1 | -
Phosphatidylglycerol synthase (n-C16:1) | CDP-1,2-dihexadec-9-enoylglycerol + Glycerol 3-phosphate => CMP + H+ + Phosphatidylglycerophosphate (dihexadec-9-enoyl, n-C16:1) | cytosol | 2.7.8.5 | WP_077714375.1 | -
Phosphatidylglycerol phosphate phosphatase (n-C16:1) | H2O + Phosphatidylglycerophosphate (dihexadec-9-enoyl, n-C16:1) => Phosphatidylglycerol (dihexadec-9-enoyl, n-C16:1) + Phosphate | cytosol | 3.1.3.27 | - | -
Phosphatidylserine syntase (n-C16:1) | CDP-1,2-dihexadec-9-enoylglycerol + L-Serine => CMP + H+ + Phosphatidylserine (dihexadec-9-enoyl, n-C16:1) | cytosol | 2.7.8.8 | WP_077714190.1 | -
Phosphatidylserine decarboxylase (n-C16:1) | H+ + Phosphatidylserine (dihexadec-9-enoyl, n-C16:1) => CO2 + Phosphatidylethanolamine (dihexadec-9enoyl, n-C16:1) | cytosol | 4.1.1.65 | WP_077713142.1 | -
Acyl-(acyl carrier protein):phosphate acyltransferase (C18:0) | H+ + Octadecanoyl-ACP (n-C18:0ACP) + Phosphate => Acyl carrier protein + Octadecanoyl-phosphate (n-C18:0) | cytosol | - | WP_077715610.1 | -
Acyl-phosphate:glycerol-3-phosphate acyltransferase (C18:0) | Glycerol 3-phosphate + Octadecanoyl-phosphate (n-C18:0) => 1-octadecanoyl-sn-glycerol 3-phosphate + H+ + Phosphate | cytosol | - | WP_077713554.1 | -
1-octadecanoyl-sn-glycerol 3-phosphate O-acyltransferase (n-C18:0) | 1-octadecanoyl-sn-glycerol 3-phosphate + Octadecanoyl-ACP (n-C18:0ACP) => Acyl carrier protein + 1,2-dioctadecanoyl-sn-glycerol 3-phosphate | cytosol | 2.3.1.51 | WP_077713546.1 | -
CDP-diacylglycerol synthetase (n-C18:0) | CTP + H+ + 1,2-dioctadecanoyl-sn-glycerol 3-phosphate => CDP-1,2-dioctadecanoylglycerol + Diphosphate | cytosol | 2.7.7.41 | WP_077714404.1 or WP_077714422.1 | -
Phosphatidylglycerol synthase (n-C18:0) | CDP-1,2-dioctadecanoylglycerol + Glycerol 3-phosphate => CMP + H+ + Phosphatidylglycerophosphate (dioctadecanoyl, n-C18:0) | cytosol | 2.7.8.5 | WP_077714375.1 | -
Phosphatidylserine syntase (n-C18:0) | CDP-1,2-dioctadecanoylglycerol + L-Serine => CMP + H+ + Phosphatidylserine (dioctadecanoyl, n-C18:0) | cytosol | 2.7.8.8 | WP_077714190.1 | -
Phosphatidylserine decarboxylase (n-C18:0) | H+ + Phosphatidylserine (dioctadecanoyl, n-C18:0) => CO2 + Phosphatidylethanolamine (dioctadecanoyl, n-C18:0) | cytosol | 4.1.1.65 | WP_077713142.1 | -
Acyl-(acyl carrier protein):phosphate acyltransferase (C18:1) | H+ + Cis-octadec-11-enoyl-[acyl-carrier protein] (n-C18:1) + Phosphate => Acyl carrier protein + Octadecanoyl-phosphate (n-C18:1) | cytosol | - | WP_077715610.1 | -
Acyl-phosphate:glycerol-3-phosphate acyltransferase (C18:1) | Glycerol 3-phosphate + Octadecanoyl-phosphate (n-C18:1) => 1-octadec-11-enoyl-sn-glycerol 3-phosphate + H+ + Phosphate | cytosol | - | WP_077713554.1 | -
1-octadec-7-enoyl-sn-glycerol 3-phosphate O-acyltransferase (n-C18:1) | 1-octadec-11-enoyl-sn-glycerol 3-phosphate + Cis-octadec-11-enoyl-[acyl-carrier protein] (n-C18:1) => Acyl carrier protein + 1,2-dioctadec-11-enoyl-sn-glycerol 3-phosphate | cytosol | 2.3.1.51 | WP_077713546.1 | -
CDP-diacylglycerol synthetase (n-C18:1) | CTP + H+ + 1,2-dioctadec-11-enoyl-sn-glycerol 3-phosphate => CDP-1,2-dioctadec-11-enoylglycerol + Diphosphate | cytosol | 2.7.7.41 | WP_077714404.1 or WP_077714422.1 | -
Phosphatidylglycerol synthase (n-C18:1) | CDP-1,2-dioctadec-11-enoylglycerol + Glycerol 3-phosphate => CMP + H+ + Phosphatidylglycerophosphate (dioctadec-11-enoyl, n-C18:1) | cytosol | 2.7.8.5 | WP_077714375.1 | -
Phosphatidylserine syntase (n-C18:1) | CDP-1,2-dioctadec-11-enoylglycerol + L-Serine => CMP + H+ + Phosphatidylserine (dioctadec-11-enoyl, n-C18:1) | cytosol | 2.7.8.8 | WP_077714190.1 | -
Phosphatidylserine decarboxylase (n-C18:1) | H+ + Phosphatidylserine (dioctadec-11-enoyl, n-C18:1) => CO2 + Phosphatidylethanolamine (dioctadec-11-enoyl, n-C18:1) | cytosol | 4.1.1.65 | WP_077713142.1 | -
Aldose reductase (acetol) | Acetol + H+ + NADH => (R)-Propane-1,2-diol + NAD+ | cytosol | - | - | -
Diacylglycerol kinase (n-C12:0) | 1,2-Diacyl-sn-glycerol (didodecanoyl, n-C12:0) + ATP => ADP + H+ + 1,2-didodecanoyl-sn-glycerol 3-phosphate | cytosol | - | WP_077714940.1 | -
Diacylglycerol kinase (n-C14:0) | 1,2-Diacyl-sn-glycerol (ditetradecanoyl, n-C14:0) + ATP => ADP + H+ + 1,2-ditetradecanoyl-sn-glycerol 3-phosphate | cytosol | - | WP_077714940.1 | -
Diacylglycerol kinase (n-C16:0) | 1,2-Diacyl-sn-glycerol (dihexadecanoyl, n-C16:0) + ATP => ADP + H+ + 1,2-dihexadecanoyl-sn-glycerol 3-phosphate | cytosol | 2.7.1.107 | WP_077714940.1 | -
Diacylglycerol kinase (n-C16:1) | 1,2-Diacyl-sn-glycerol (dihexadec-9-enoyl, n-C16:1) + ATP => ADP + H+ + 1,2-dihexadec-9-enoyl-sn-glycerol 3-phosphate | cytosol | - | WP_077714940.1 | -
Diacylglycerol kinase (n-C18:0) | 1,2-Diacyl-sn-glycerol (dioctadecanoyl, n-C18:0) + ATP => ADP + H+ + 1,2-dioctadecanoyl-sn-glycerol 3-phosphate | cytosol | - | WP_077714940.1 | -
Diacylglycerol kinase (n-C18:1) | 1,2-Diacyl-sn-glycerol (dioctadec-11-enoyl, n-C18:1) + ATP => ADP + H+ + 1,2-dioctadec-11-enoyl-sn-glycerol 3-phosphate | cytosol | - | WP_077714940.1 | -
Glycerol-3-phosphate acyltransferase (C12:0) | Dodecanoyl-ACP (n-C12:0ACP) + Glycerol 3-phosphate => 1-dodecanoyl-sn-glycerol 3-phosphate + Acyl carrier protein | cytosol | 2.3.1.15 | WP_077715610.1 | -
Glycerol-3-phosphate acyltransferase (C14:0) | Glycerol 3-phosphate + Myristoyl-ACP (n-C14:0ACP) => 1-tetradecanoyl-sn-glycerol 3-phosphate + Acyl carrier protein | cytosol | 2.3.1.15 | WP_077715610.1 | -
Glycerol-3-phosphate acyltransferase (C16:0) | Glycerol 3-phosphate + Palmitoyl-ACP (n-C16:0ACP) => 1-hexadecanoyl-sn-glycerol 3-phosphate + Acyl carrier protein | cytosol | 2.3.1.15 | WP_077715610.1 | -
Glycerol-3-phosphate acyltransferase (C16:1) | Glycerol 3-phosphate + Cis-hexadec-9-enoyl-[acyl-carrier protein] (n-C16:1) => 1-hexadec-9-enoyl-sn-glycerol 3-phosphate + Acyl carrier protein | cytosol | 2.3.1.15 | WP_077715610.1 | -
Glycerol-3-phosphate acyltransferase (C18:0) | Glycerol 3-phosphate + Octadecanoyl-ACP (n-C18:0ACP) => 1-octadecanoyl-sn-glycerol 3-phosphate + Acyl carrier protein | cytosol | 2.3.1.15 | WP_077715610.1 | -
Glycerol-3-phosphate acyltransferase (C18:1) | Glycerol 3-phosphate + Cis-octadec-11-enoyl-[acyl-carrier protein] (n-C18:1) => 1-octadec-11-enoyl-sn-glycerol 3-phosphate + Acyl carrier protein | cytosol | 2.3.1.15 | WP_077715610.1 | -
Glycerol-3-phosphate dehydrogenase (NAD) | Glycerol 3-phosphate + NAD+ <=> Dihydroxyacetone phosphate + H+ + NADH | cytosol | 1.1.1.94 | WP_077713555.1 | -
Phosphatidate phosphatase (periplasmic, n-C12:0) | H2O + 1,2-didodecanoyl-sn-glycerol 3-phosphate => 1,2-Diacyl-sn-glycerol (didodecanoyl, n-C12:0) + Phosphate | periplasm | - | - | -
Phosphatidate phosphatase (periplasmic, n-C14:0) | H2O + 1,2-ditetradecanoyl-sn-glycerol 3-phosphate => 1,2-Diacyl-sn-glycerol (ditetradecanoyl, n-C14:0) + Phosphate | periplasm | - | - | -
Phosphatidate phosphatase (periplasmic, n-C16:0) | H2O + 1,2-dihexadecanoyl-sn-glycerol 3-phosphate => 1,2-Diacyl-sn-glycerol (dihexadecanoyl, n-C16:0) + Phosphate | periplasm | 3.1.3.4 | - | -
Phosphatidate phosphatase (periplasmic, n-C18:0) | H2O + 1,2-dioctadecanoyl-sn-glycerol 3-phosphate => 1,2-Diacyl-sn-glycerol (dioctadecanoyl, n-C18:0) + Phosphate | periplasm | - | - | -
Phosphatidate phosphatase (periplasmic, n-C18:1) | H2O + 1,2-dioctadec-11-enoyl-sn-glycerol 3-phosphate => 1,2-Diacyl-sn-glycerol (dioctadec-11-enoyl, n-C18:1) + Phosphate | periplasm | - | - | -
Phosphatidylglycerol phosphate phosphatase (periplasm, n-C14:0) | H2O + Phosphatidylglycerophosphate (didodecanoyl, n-C12:0) => Phosphatidylglycerol (didodecanoyl, n-C12:0) + Phosphate | periplasm | 3.1.3.27 | - | -
Phospholipase A1 (phosphatidylglycerol, n-C12:0) (periplasm) | H2O + Phosphatidylglycerol (didodecanoyl, n-C12:0) => 2-Acyl-sn-glycero-3-phosphoglycerol (n-C12:0) + Dodecanoate (n-C12:0) + H+ | periplasm | - | - | -
Phospholipase A2 (phosphatidylglycerol, n-C12:0) (periplasm) | H2O + Phosphatidylglycerol (didodecanoyl, n-C12:0) => 1-Acyl-sn-glycero-3-phosphoglycerol (n-C12:0) + Dodecanoate (n-C12:0) + H+ | periplasm | - | - | -
Lysophospholipase L1 (2-acylglycerophosphoglycerol, n-C12:0) (periplasm) | 1-Acyl-sn-glycero-3-phosphoglycerol (n-C12:0) + H2O => Dodecanoate (n-C12:0) + Glycerophosphoglycerol + H+ | periplasm | - | WP_077714777.1 | -
Glycerophosphodiester phosphodiesterase (Glycerophosphoglycerol) | Glycerophosphoglycerol + H2O => Glycerol + Glycerol 3-phosphate + H+ | periplasm | 3.1.4.46 | - | -
Cardiolipin synthase (periplasmic, n-C16:1) | 2 Phosphatidylglycerol (dihexadec-9-enoyl, n-C16:1) <=> Cardiolipin (tetrahexadec-9-enoyl, n-C16:1) + Glycerol | periplasm | - | - | -
Cardiolipin hydrolase (periplasm, n-C16:1) | Cardiolipin (tetrahexadec-9-enoyl, n-C16:1) + H2O => H+ + 1,2-dihexadec-9-enoyl-sn-glycerol 3-phosphate + Phosphatidylglycerol (dihexadec-9-enoyl, n-C16:1) | periplasm | - | - | -
Phosphatidate phosphatase (periplasmic, n-C16:1) | H2O + 1,2-dihexadec-9-enoyl-sn-glycerol 3-phosphate => 1,2-Diacyl-sn-glycerol (dihexadec-9-enoyl, n-C16:1) + Phosphate | periplasm | - | - | -
Phospholipase A2 (phosphatidate, n-C16:1) (periplasm) | H2O + 1,2-dihexadec-9-enoyl-sn-glycerol 3-phosphate => 1-hexadec-9-enoyl-sn-glycerol 3-phosphate + H+ + Hexadecenoate (n-C16:1) | periplasm | - | - | -
Lysophospholipase L1 (2-acylglycerophosphotidate, n-C16:1) (periplasm) | 1-hexadec-9-enoyl-sn-glycerol 3-phosphate + H2O => Glycerol 3-phosphate + H+ + Hexadecenoate (n-C16:1) | periplasm | - | WP_077714777.1 | -
Phospholipase A2 (phosphatidylglycerol, n-C16:1) (periplasm) | H2O + Phosphatidylglycerol (dihexadec-9-enoyl, n-C16:1) => 1-Acyl-sn-glycero-3-phosphoglycerol (n-C16:1) + H+ + Hexadecenoate (n-C16:1) | periplasm | - | - | -
Lysophospholipase L1 (2-acylglycerophosphoglycerol, n-C16:1) (periplasm) | 1-Acyl-sn-glycero-3-phosphoglycerol (n-C16:1) + H2O => Glycerophosphoglycerol + H+ + Hexadecenoate (n-C16:1) | periplasm | - | WP_077714777.1 | -
Phosphatidylglycerol phosphate phosphatase (periplasm, n-C14:0) | H2O + Phosphatidylglycerophosphate (ditetradecanoyl, n-C14:0) => Phosphatidylglycerol (ditetradecanoyl, n-C14:0) + Phosphate | periplasm | - | - | -
Phospholipase A1 (phosphatidylglycerol, n-C14:0) (periplasm) | H2O + Phosphatidylglycerol (ditetradecanoyl, n-C14:0) => 2-Acyl-sn-glycero-3-phosphoglycerol (n-C14:0) + H+ + Tetradecanoate (n-C14:0) | periplasm | - | - | -
Phospholipase A2 (phosphatidylglycerol, n-C14:0) (periplasm) | H2O + Phosphatidylglycerol (ditetradecanoyl, n-C14:0) => 1-Acyl-sn-glycero-3-phosphoglycerol (n-C14:0) + H+ + Tetradecanoate (n-C14:0) | periplasm | - | - | -
Lysophospholipase L1 (2-acylglycerophosphoglycerol, n-C14:0) (periplasm) | 1-Acyl-sn-glycero-3-phosphoglycerol (n-C14:0) + H2O => Glycerophosphoglycerol + H+ + Tetradecanoate (n-C14:0) | periplasm | - | WP_077714777.1 | -
Phosphatidylglycerol phosphate phosphatase (periplasm, n-C16:0) | H2O + Phosphatidylglycerophosphate (dihexadecanoyl, n-C16:0) => Phosphatidylglycerol (dihexadecanoyl, n-C16:0) + Phosphate | periplasm | 3.1.3.27 | - | -
Phospholipase A1 (phosphatidylglycerol, n-C16:0) (periplasm) | H2O + Phosphatidylglycerol (dihexadecanoyl, n-C16:0) => 2-Acyl-sn-glycero-3-phosphoglycerol (n-C16:0) + H+ + Hexadecanoate (n-C16:0) | periplasm | - | - | -
Phospholipase A2 (phosphatidylglycerol, n-C16:0) (periplasm) | H2O + Phosphatidylglycerol (dihexadecanoyl, n-C16:0) => 1-Acyl-sn-glycero-3-phosphoglycerol (n-C16:0) + H+ + Hexadecanoate (n-C16:0) | periplasm | - | - | -
Lysophospholipase L1 (2-acylglycerophosphoglycerol, n-C16:0) (periplasm) | 1-Acyl-sn-glycero-3-phosphoglycerol (n-C16:0) + H2O => Glycerophosphoglycerol + H+ + Hexadecanoate (n-C16:0) | periplasm | - | WP_077714777.1 | -
Phosphatidylglycerol phosphate phosphatase (periplasm, n-C16:1) | H2O + Phosphatidylglycerophosphate (dihexadec-9-enoyl, n-C16:1) => Phosphatidylglycerol (dihexadec-9-enoyl, n-C16:1) + Phosphate | periplasm | 3.1.3.27 | - | -
Phosphatidylglycerol phosphate phosphatase (periplasm, n-C18:0) | H2O + Phosphatidylglycerophosphate (dioctadecanoyl, n-C18:0) => Phosphatidylglycerol (dioctadecanoyl, n-C18:0) + Phosphate | periplasm | 3.1.3.27 | - | -
Phospholipase A1 (phosphatidylglycerol, n-C18:0) (periplasm) | H2O + Phosphatidylglycerol (dioctadecanoyl, n-C18:0) => 2-Acyl-sn-glycero-3-phosphoglycerol (n-C18:0) + H+ + Octadecanoate (n-C18:0) | periplasm | - | - | -
Phospholipase A2 (phosphatidylglycerol, n-C18:0) (periplasm) | H2O + Phosphatidylglycerol (dioctadecanoyl, n-C18:0) => 1-Acyl-sn-glycero-3-phosphoglycerol (n-C18:0) + H+ + Octadecanoate (n-C18:0) | periplasm | - | - | -
Lysophospholipase L1 (2-acylglycerophosphoglycerol, n-C18:0) (periplasm) | 1-Acyl-sn-glycero-3-phosphoglycerol (n-C18:0) + H2O => Glycerophosphoglycerol + H+ + Octadecanoate (n-C18:0) | periplasm | - | WP_077714777.1 | -
Phosphatidylglycerol phosphate phosphatase (periplasm, n-C18:1) | H2O + Phosphatidylglycerophosphate (dioctadec-11-enoyl, n-C18:1) => Phosphatidylglycerol (dioctadec-11-enoyl, n-C18:1) + Phosphate | periplasm | 3.1.3.27 | - | -
Phospholipase A1 (phosphatidylglycerol, n-C18:1) (periplasm) | H2O + Phosphatidylglycerol (dioctadec-11-enoyl, n-C18:1) => 2-Acyl-sn-glycero-3-phosphoglycerol (n-C18:1) + H+ + Octadecenoate (n-C18:1) | periplasm | - | - | -
Phospholipase A2 (phosphatidylglycerol, n-C18:1) (periplasm) | H2O + Phosphatidylglycerol (dioctadec-11-enoyl, n-C18:1) => 1-Acyl-sn-glycero-3-phosphoglycerol (n-C18:1) + H+ + Octadecenoate (n-C18:1) | periplasm | - | - | -
Lysophospholipase L1 (2-acylglycerophosphoglycerol, n-C18:1) (periplasm) | 1-Acyl-sn-glycero-3-phosphoglycerol (n-C18:1) + H2O => Glycerophosphoglycerol + H+ + Octadecenoate (n-C18:1) | periplasm | - | WP_077714777.1 | -
Phospholipase A2 (phosphatidate, n-C14:1) (periplasm) | H2O + 1,2-ditetradec-7-enoyl-sn-glycerol 3-phosphate => 1-tetradec-7-enoyl-sn-glycerol 3-phosphate + H+ + Tetradecenoate (n-C14:1) | periplasm | 3.1.1.4 | - | -
Lysophospholipase L1 (2-acylglycerophosphotidate, n-C14:1) (periplasm) | 1-tetradec-7-enoyl-sn-glycerol 3-phosphate + H2O => Glycerol 3-phosphate + H+ + Tetradecenoate (n-C14:1) | periplasm | 3.1.1.5 | WP_077714777.1 | -
Phospholipase A2 (phosphatidylethanolamine, n-C12:0) (periplasm) | H2O + Phosphatidylethanolamine (didodecanoyl, n-C12:0) => 1-Acyl-sn-glycero-3-phosphoethanolamine (n-C12:0) + Dodecanoate (n-C12:0) + H+ | periplasm | - | - | -
Lysophospholipase L1 (2-acylglycerophosphoethanolamine, n-C12:0) (periplasm) | 1-Acyl-sn-glycero-3-phosphoethanolamine (n-C12:0) + H2O => Dodecanoate (n-C12:0) + Sn-Glycero-3-phosphoethanolamine + H+ | periplasm | - | WP_077714777.1 | -
Phospholipase A2 (phosphatidylethanolamine, n-C14:0) (periplasm) | H2O + Phosphatidylethanolamine (ditetradecanoyl, n-C14:0) => 1-Acyl-sn-glycero-3-phosphoethanolamine (n-C14:0) + H+ + Tetradecanoate (n-C14:0) | periplasm | - | - | -
Lysophospholipase L1 (2-acylglycerophosphoethanolamine, n-C14:0) (periplasm) | 1-Acyl-sn-glycero-3-phosphoethanolamine (n-C14:0) + H2O => Sn-Glycero-3-phosphoethanolamine + H+ + Tetradecanoate (n-C14:0) | periplasm | - | WP_077714777.1 | -
Phospholipase A2 (phosphatidylethanolamine, n-C14:1) (periplasm) | H2O + Phosphatidylethanolamine (ditetradec-7-enoyl, n-C14:1) => 1-Acyl-sn-glycero-3-phosphoethanolamine (n-C14:1) + H+ + Tetradecenoate (n-C14:1) | periplasm | - | - | -
Lysophospholipase L1 (2-acylglycerophosphoethanolamine, n-C14:1) (periplasm) | 1-Acyl-sn-glycero-3-phosphoethanolamine (n-C14:1) + H2O => Sn-Glycero-3-phosphoethanolamine + H+ + Tetradecenoate (n-C14:1) | periplasm | - | WP_077714777.1 | -
Phospholipase A2 (phosphatidylethanolamine, n-C16:0) (periplasm) | H2O + Phosphatidylethanolamine (dihexadecanoyl, n-C16:0) => 1-Acyl-sn-glycero-3-phosphoethanolamine (n-C16:0) + H+ + Hexadecanoate (n-C16:0) | periplasm | - | - | -
Lysophospholipase L1 (2-acylglycerophosphoethanolamine, n-C16:0) (periplasm) | 1-Acyl-sn-glycero-3-phosphoethanolamine (n-C16:0) + H2O => Sn-Glycero-3-phosphoethanolamine + H+ + Hexadecanoate (n-C16:0) | periplasm | - | WP_077714777.1 | -
Phospholipase A2 (phosphatidylethanolamine, n-C16:1) (periplasm) | H2O + Phosphatidylethanolamine (dihexadec-9enoyl, n-C16:1) => 1-Acyl-sn-glycero-3-phosphoethanolamine (n-C16:1) + H+ + Hexadecenoate (n-C16:1) | periplasm | - | - | -
Lysophospholipase L1 (2-acylglycerophosphoethanolamine, n-C16:1) (periplasm) | 1-Acyl-sn-glycero-3-phosphoethanolamine (n-C16:1) + H2O => Sn-Glycero-3-phosphoethanolamine + H+ + Hexadecenoate (n-C16:1) | periplasm | - | WP_077714777.1 | -
Phospholipase A2 (phosphatidylethanolamine, n-C18:0) (periplasm) | H2O + Phosphatidylethanolamine (dioctadecanoyl, n-C18:0) => 1-Acyl-sn-glycero-3-phosphoethanolamine (n-C18:0) + H+ + Octadecanoate (n-C18:0) | periplasm | - | - | -
Lysophospholipase L1 (2-acylglycerophosphoethanolamine, n-C18:0) (periplasm) | 1-Acyl-sn-glycero-3-phosphoethanolamine (n-C18:0) + H2O => Sn-Glycero-3-phosphoethanolamine + H+ + Octadecanoate (n-C18:0) | periplasm | - | WP_077714777.1 | -
Phospholipase A2 (phosphatidylethanolamine, n-C18:1) (periplasm) | H2O + Phosphatidylethanolamine (dioctadec-11-enoyl, n-C18:1) => 1-Acyl-sn-glycero-3-phosphoethanolamine (n-C18:1) + H+ + Octadecenoate (n-C18:1) | periplasm | - | - | -
Lysophospholipase L1 (2-acylglycerophosphoethanolamine, n-C18:1) (periplasm) | 1-Acyl-sn-glycero-3-phosphoethanolamine (n-C18:1) + H2O => Sn-Glycero-3-phosphoethanolamine + H+ + Octadecenoate (n-C18:1) | periplasm | - | WP_077714777.1 | -
Phospholipase A2 (phosphatidylglycerol, n-C14:1) (periplasm) | H2O + Phosphatidylglycerol (ditetradec-7-enoyl, n-C14:1) => 1-Acyl-sn-glycero-3-phosphoglycerol (n-C14:1) + H+ + Tetradecenoate (n-C14:1) | periplasm | - | - | -
Lysophospholipase L1 (2-acylglycerophosphoglycerol, n-C14:1) (periplasm) | 1-Acyl-sn-glycero-3-phosphoglycerol (n-C14:1) + H2O => Glycerophosphoglycerol + H+ + Tetradecenoate (n-C14:1) | periplasm | - | WP_077714777.1 | -

Subsystem: Glycerophospholipid metabolism